Organism: Oryza barthii
Source: PlantRegMap (part 3 of 8)
Method: promoter scan with the factor's binding motif, no further support

Genes with the motif in their promoter, continued:
OBART02G37990, OBART02G38010, OBART02G38030, OBART02G38040, OBART02G38090, OBART02G38100, OBART02G38110, OBART02G38130, OBART02G38170, OBART02G38190, OBART02G38210, OBART02G38220, OBART02G38230, OBART02G38320, OBART02G38330, OBART02G38360, OBART02G38370, OBART02G38380, OBART02G38410, OBART02G38430, OBART02G38450, OBART02G38480, OBART02G38490, OBART02G38500, OBART03G00010,
OBART03G00050, OBART03G00060, OBART03G00100, OBART03G00120, OBART03G00160, OBART03G00190, OBART03G00200, OBART03G00220, OBART03G00230, OBART03G00270, OBART03G00300, OBART03G00360, OBART03G00370, OBART03G00380, OBART03G00420, OBART03G00440, OBART03G00550, OBART03G00570, OBART03G00600, OBART03G00610, OBART03G00620, OBART03G00650, OBART03G00660, OBART03G00670, OBART03G00680,
OBART03G00690, OBART03G00720, OBART03G00730, OBART03G00750, OBART03G00780, OBART03G00790, OBART03G00820, OBART03G00840, OBART03G00860, OBART03G00870, OBART03G00910, OBART03G00930, OBART03G00950, OBART03G00960, OBART03G00980, OBART03G01000, OBART03G01010, OBART03G01020, OBART03G01030, OBART03G01050, OBART03G01060, OBART03G01070, OBART03G01080, OBART03G01110, OBART03G01150,
OBART03G01170, OBART03G01180, OBART03G01190, OBART03G01200, OBART03G01250, OBART03G01260, OBART03G01280, OBART03G01290, OBART03G01340, OBART03G01350, OBART03G01410, OBART03G01420, OBART03G01450, OBART03G01460, OBART03G01470, OBART03G01480, OBART03G01510, OBART03G01520, OBART03G01540, OBART03G01550, OBART03G01570, OBART03G01610, OBART03G01630, OBART03G01640, OBART03G01650,
OBART03G01710, OBART03G01720, OBART03G01740, OBART03G01750, OBART03G01800, OBART03G01810, OBART03G01820, OBART03G01850, OBART03G01900, OBART03G01950, OBART03G01960, OBART03G01970, OBART03G01980, OBART03G02000, OBART03G02030, OBART03G02040, OBART03G02050, OBART03G02060, OBART03G02080, OBART03G02150, OBART03G02160, OBART03G02170, OBART03G02200, OBART03G02210, OBART03G02230,
OBART03G02250, OBART03G02260, OBART03G02280, OBART03G02330, OBART03G02360, OBART03G02420, OBART03G02510, OBART03G02520, OBART03G02620, OBART03G02650, OBART03G02660, OBART03G02710, OBART03G02720, OBART03G02730, OBART03G02810, OBART03G02820, OBART03G02830, OBART03G02840, OBART03G02850, OBART03G02860, OBART03G02880, OBART03G02920, OBART03G02950, OBART03G02960, OBART03G02970,
OBART03G03080, OBART03G03090, OBART03G03110, OBART03G03210, OBART03G03220, OBART03G03240, OBART03G03250, OBART03G03270, OBART03G03370, OBART03G03400, OBART03G03410, OBART03G03430, OBART03G03500, OBART03G03550, OBART03G03560, OBART03G03570, OBART03G03640, OBART03G03650, OBART03G03660, OBART03G03700, OBART03G03750, OBART03G03770, OBART03G03800, OBART03G03810, OBART03G03850,
OBART03G03870, OBART03G03900, OBART03G03910, OBART03G03970, OBART03G03990, OBART03G04000, OBART03G04030, OBART03G04040, OBART03G04090, OBART03G04100, OBART03G04120, OBART03G04150, OBART03G04170, OBART03G04190, OBART03G04240, OBART03G04260, OBART03G04270, OBART03G04280, OBART03G04290, OBART03G04330, OBART03G04340, OBART03G04350, OBART03G04380, OBART03G04400, OBART03G04410,
OBART03G04420, OBART03G04510, OBART03G04560, OBART03G04570, OBART03G04590, OBART03G04620, OBART03G04650, OBART03G04680, OBART03G04750, OBART03G04770, OBART03G04780, OBART03G04790, OBART03G04800, OBART03G04840, OBART03G04860, OBART03G04870, OBART03G04880, OBART03G04890, OBART03G04900, OBART03G04910, OBART03G04920, OBART03G04930, OBART03G04940, OBART03G05030, OBART03G05050,
OBART03G05060, OBART03G05090, OBART03G05110, OBART03G05140, OBART03G05170, OBART03G05180, OBART03G05190, OBART03G05200, OBART03G05220, OBART03G05250, OBART03G05280, OBART03G05290, OBART03G05300, OBART03G05320, OBART03G05390, OBART03G05440, OBART03G05450, OBART03G05460, OBART03G05470, OBART03G05480, OBART03G05510, OBART03G05520, OBART03G05530, OBART03G05570, OBART03G05580,
OBART03G05600, OBART03G05610, OBART03G05630, OBART03G05650, OBART03G05700, OBART03G05710, OBART03G05720, OBART03G05730, OBART03G05740, OBART03G05770, OBART03G05780, OBART03G05800, OBART03G05810, OBART03G05820, OBART03G05850, OBART03G05860, OBART03G05940, OBART03G05950, OBART03G05980, OBART03G05990, OBART03G06010, OBART03G06080, OBART03G06090, OBART03G06220, OBART03G06230,
OBART03G06240, OBART03G06260, OBART03G06280, OBART03G06320, OBART03G06340, OBART03G06350, OBART03G06360, OBART03G06390, OBART03G06420, OBART03G06460, OBART03G06480, OBART03G06500, OBART03G06530, OBART03G06580, OBART03G06590, OBART03G06610, OBART03G06620, OBART03G06670, OBART03G06720, OBART03G06760, OBART03G06770, OBART03G06790, OBART03G06810, OBART03G06820, OBART03G06830,
OBART03G06850, OBART03G06860, OBART03G06870, OBART03G06880, OBART03G06910, OBART03G06930, OBART03G06970, OBART03G06980, OBART03G06990, OBART03G07050, OBART03G07060, OBART03G07120, OBART03G07150, OBART03G07160, OBART03G07170, OBART03G07210, OBART03G07220, OBART03G07230, OBART03G07240, OBART03G07260, OBART03G07320, OBART03G07330, OBART03G07340, OBART03G07350, OBART03G07360,
OBART03G07370, OBART03G07380, OBART03G07410, OBART03G07420, OBART03G07430, OBART03G07440, OBART03G07450, OBART03G07460, OBART03G07480, OBART03G07530, OBART03G07540, OBART03G07570, OBART03G07600, OBART03G07610, OBART03G07680, OBART03G07690, OBART03G07710, OBART03G07750, OBART03G07760, OBART03G07770, OBART03G07780, OBART03G07840, OBART03G07860, OBART03G07870, OBART03G07880,
OBART03G07890, OBART03G07910, OBART03G07930, OBART03G07950, OBART03G07960, OBART03G07970, OBART03G07990, OBART03G08000, OBART03G08050, OBART03G08060, OBART03G08070, OBART03G08080, OBART03G08130, OBART03G08170, OBART03G08190, OBART03G08230, OBART03G08240, OBART03G08260, OBART03G08280, OBART03G08300, OBART03G08320, OBART03G08330, OBART03G08360, OBART03G08370, OBART03G08380,
OBART03G08390, OBART03G08400, OBART03G08410, OBART03G08450, OBART03G08480, OBART03G08490, OBART03G08510, OBART03G08550, OBART03G08580, OBART03G08620, OBART03G08650, OBART03G08660, OBART03G08670, OBART03G08680, OBART03G08700, OBART03G08740, OBART03G08770, OBART03G08780, OBART03G08820, OBART03G08920, OBART03G08940, OBART03G08960, OBART03G08990, OBART03G09000, OBART03G09010,
OBART03G09060, OBART03G09070, OBART03G09100, OBART03G09120, OBART03G09150, OBART03G09160, OBART03G09260, OBART03G09270, OBART03G09280, OBART03G09320, OBART03G09340, OBART03G09370, OBART03G09460, OBART03G09480, OBART03G09490, OBART03G09570, OBART03G09590, OBART03G09630, OBART03G09660, OBART03G09680, OBART03G09750, OBART03G09760, OBART03G09780, OBART03G09790, OBART03G09810,
OBART03G09870, OBART03G09880, OBART03G09890, OBART03G09920, OBART03G09930, OBART03G10000, OBART03G10020, OBART03G10030, OBART03G10040, OBART03G10050, OBART03G10060, OBART03G10070, OBART03G10110, OBART03G10120, OBART03G10150, OBART03G10160, OBART03G10340, OBART03G10360, OBART03G10380, OBART03G10410, OBART03G10440, OBART03G10450, OBART03G10530, OBART03G10540, OBART03G10660,
OBART03G10670, OBART03G10710, OBART03G10810, OBART03G10820, OBART03G10860, OBART03G10870, OBART03G10880, OBART03G10890, OBART03G10910, OBART03G10960, OBART03G10980, OBART03G11060, OBART03G11070, OBART03G11080, OBART03G11090, OBART03G11100, OBART03G11130, OBART03G11170, OBART03G11180, OBART03G11190, OBART03G11200, OBART03G11220, OBART03G11230, OBART03G11240, OBART03G11300,
OBART03G11310, OBART03G11320, OBART03G11360, OBART03G11370, OBART03G11380, OBART03G11400, OBART03G11410, OBART03G11420, OBART03G11430, OBART03G11470, OBART03G11490, OBART03G11510, OBART03G11550, OBART03G11570, OBART03G11580, OBART03G11610, OBART03G11640, OBART03G11700, OBART03G11710, OBART03G11720, OBART03G11740, OBART03G11780, OBART03G11920, OBART03G11970, OBART03G11980,
OBART03G12010, OBART03G12050, OBART03G12060, OBART03G12070, OBART03G12100, OBART03G12150, OBART03G12240, OBART03G12270, OBART03G12300, OBART03G12320, OBART03G12330, OBART03G12340, OBART03G12350, OBART03G12370, OBART03G12380, OBART03G12410, OBART03G12420, OBART03G12460, OBART03G12500, OBART03G12510, OBART03G12530, OBART03G12560, OBART03G12570, OBART03G12580, OBART03G12590,
OBART03G12600, OBART03G12680, OBART03G12720, OBART03G12750, OBART03G12770, OBART03G12780, OBART03G12810, OBART03G12830, OBART03G12910, OBART03G12920, OBART03G12990, OBART03G13020, OBART03G13030, OBART03G13070, OBART03G13080, OBART03G13110, OBART03G13170, OBART03G13180, OBART03G13210, OBART03G13220, OBART03G13260, OBART03G13270, OBART03G13280, OBART03G13290, OBART03G13360,
OBART03G13370, OBART03G13420, OBART03G13430, OBART03G13440, OBART03G13450, OBART03G13480, OBART03G13540, OBART03G13560, OBART03G13580, OBART03G13590, OBART03G13600, OBART03G13620, OBART03G13630, OBART03G13670, OBART03G13690, OBART03G13710, OBART03G13730, OBART03G13770, OBART03G13780, OBART03G13790, OBART03G13800, OBART03G13830, OBART03G13840, OBART03G13860, OBART03G13870,
OBART03G13880, OBART03G13890, OBART03G13910, OBART03G13920, OBART03G13970, OBART03G14010, OBART03G14020, OBART03G14050, OBART03G14110, OBART03G14120, OBART03G14130, OBART03G14140, OBART03G14150, OBART03G14160, OBART03G14180, OBART03G14190, OBART03G14220, OBART03G14240, OBART03G14250, OBART03G14260, OBART03G14280, OBART03G14310, OBART03G14330, OBART03G14350, OBART03G14360,
OBART03G14470, OBART03G14490, OBART03G14500, OBART03G14540, OBART03G14550, OBART03G14570, OBART03G14590, OBART03G14600, OBART03G14640, OBART03G14660, OBART03G14670, OBART03G14680, OBART03G14700, OBART03G14730, OBART03G14750, OBART03G14780, OBART03G14790, OBART03G14800, OBART03G14810, OBART03G14820, OBART03G14850, OBART03G14890, OBART03G14910, OBART03G14950, OBART03G14970,
OBART03G15000, OBART03G15050, OBART03G15080, OBART03G15130, OBART03G15200, OBART03G15210, OBART03G15220, OBART03G15250, OBART03G15270, OBART03G15300, OBART03G15310, OBART03G15320, OBART03G15350, OBART03G15360, OBART03G15480, OBART03G15510, OBART03G15530, OBART03G15570, OBART03G15580, OBART03G15640, OBART03G15650, OBART03G15660, OBART03G15740, OBART03G15780, OBART03G15800,
OBART03G15820, OBART03G15880, OBART03G15890, OBART03G15910, OBART03G15920, OBART03G15930, OBART03G15940, OBART03G15970, OBART03G15980, OBART03G16000, OBART03G16020, OBART03G16050, OBART03G16060, OBART03G16070, OBART03G16100, OBART03G16110, OBART03G16130, OBART03G16150, OBART03G16170, OBART03G16190, OBART03G16200, OBART03G16240, OBART03G16250, OBART03G16270, OBART03G16280,
OBART03G16290, OBART03G16330, OBART03G16350, OBART03G16380, OBART03G16390, OBART03G16400, OBART03G16450, OBART03G16460, OBART03G16510, OBART03G16540, OBART03G16550, OBART03G16580, OBART03G16590, OBART03G16600, OBART03G16610, OBART03G16640, OBART03G16660, OBART03G16680, OBART03G16720, OBART03G16760, OBART03G16770, OBART03G16780, OBART03G16840, OBART03G16850, OBART03G16860,
OBART03G16960, OBART03G16980, OBART03G17000, OBART03G17010, OBART03G17020, OBART03G17030, OBART03G17040, OBART03G17080, OBART03G17090, OBART03G17110, OBART03G17140, OBART03G17150, OBART03G17160, OBART03G17170, OBART03G17210, OBART03G17240, OBART03G17270, OBART03G17280, OBART03G17300, OBART03G17310, OBART03G17330, OBART03G17340, OBART03G17350, OBART03G17400, OBART03G17460,
OBART03G17470, OBART03G17480, OBART03G17490, OBART03G17500, OBART03G17520, OBART03G17530, OBART03G17540, OBART03G17560, OBART03G17590, OBART03G17610, OBART03G17630, OBART03G17640, OBART03G17670, OBART03G17710, OBART03G17760, OBART03G17770, OBART03G17780, OBART03G17790, OBART03G17820, OBART03G17840, OBART03G17870, OBART03G17890, OBART03G17910, OBART03G17920, OBART03G17930,
OBART03G17940, OBART03G17960, OBART03G17970, OBART03G18010, OBART03G18020, OBART03G18030, OBART03G18040, OBART03G18050, OBART03G18070, OBART03G18120, OBART03G18200, OBART03G18210, OBART03G18220, OBART03G18230, OBART03G18240, OBART03G18250, OBART03G18260, OBART03G18280, OBART03G18290, OBART03G18300, OBART03G18370, OBART03G18410, OBART03G18420, OBART03G18430, OBART03G18440,
OBART03G18450, OBART03G18470, OBART03G18490, OBART03G18500, OBART03G18510, OBART03G18520, OBART03G18540, OBART03G18550, OBART03G18600, OBART03G18610, OBART03G18620, OBART03G18670, OBART03G18680, OBART03G18710, OBART03G18740, OBART03G18750, OBART03G18770, OBART03G18880, OBART03G18920, OBART03G18960, OBART03G19010, OBART03G19030, OBART03G19040, OBART03G19050, OBART03G19060,
OBART03G19070, OBART03G19130, OBART03G19140, OBART03G19150, OBART03G19160, OBART03G19170, OBART03G19180, OBART03G19190, OBART03G19210, OBART03G19240, OBART03G19250, OBART03G19270, OBART03G19300, OBART03G19310, OBART03G19320, OBART03G19330, OBART03G19370, OBART03G19380, OBART03G19400, OBART03G19430, OBART03G19440, OBART03G19450, OBART03G19460, OBART03G19470, OBART03G19480,
OBART03G19490, OBART03G19500, OBART03G19530, OBART03G19540, OBART03G19570, OBART03G19660, OBART03G19670, OBART03G19780, OBART03G19810, OBART03G19840, OBART03G19850, OBART03G19910, OBART03G19920, OBART03G19950, OBART03G19970, OBART03G19980, OBART03G20000, OBART03G20010, OBART03G20030, OBART03G20040, OBART03G20090, OBART03G20120, OBART03G20170, OBART03G20270, OBART03G20320,
OBART03G20330, OBART03G20370, OBART03G20410, OBART03G20440, OBART03G20450, OBART03G20470, OBART03G20490, OBART03G20520, OBART03G20550, OBART03G20580, OBART03G20600, OBART03G20610, OBART03G20620, OBART03G20690, OBART03G20710, OBART03G20740, OBART03G20760, OBART03G20800, OBART03G20820, OBART03G20830, OBART03G20880, OBART03G20900, OBART03G20920, OBART03G20940, OBART03G20960,
OBART03G20980, OBART03G21000, OBART03G21020, OBART03G21050, OBART03G21100, OBART03G21110, OBART03G21130, OBART03G21140, OBART03G21150, OBART03G21160, OBART03G21170, OBART03G21200, OBART03G21210, OBART03G21220, OBART03G21230, OBART03G21240, OBART03G21290, OBART03G21310, OBART03G21350, OBART03G21370, OBART03G21410, OBART03G21520, OBART03G21530, OBART03G21580, OBART03G21600,
OBART03G21610, OBART03G21620, OBART03G21630, OBART03G21650, OBART03G21660, OBART03G21670, OBART03G21680, OBART03G21690, OBART03G21700, OBART03G21710, OBART03G21720, OBART03G21780, OBART03G21790, OBART03G21900, OBART03G21940, OBART03G21960, OBART03G21990, OBART03G22090, OBART03G22100, OBART03G22180, OBART03G22200, OBART03G22210, OBART03G22280, OBART03G22310, OBART03G22400,
OBART03G22410, OBART03G22420, OBART03G22430, OBART03G22450, OBART03G22520, OBART03G22600, OBART03G22610, OBART03G22660, OBART03G22670, OBART03G22740, OBART03G22750, OBART03G22780, OBART03G22790, OBART03G22810, OBART03G22830, OBART03G22860, OBART03G22910, OBART03G22920, OBART03G22930, OBART03G22960, OBART03G22970, OBART03G22980, OBART03G22990, OBART03G23090, OBART03G23140,
OBART03G23170, OBART03G23220, OBART03G23240, OBART03G23270, OBART03G23280, OBART03G23300, OBART03G23330, OBART03G23340, OBART03G23350, OBART03G23400, OBART03G23410, OBART03G23450, OBART03G23470, OBART03G23500, OBART03G23530, OBART03G23580, OBART03G23600, OBART03G23620, OBART03G23650, OBART03G23660, OBART03G23670, OBART03G23710, OBART03G23770, OBART03G23880, OBART03G23900,
OBART03G23940, OBART03G23950, OBART03G23960, OBART03G23970, OBART03G23980, OBART03G23990, OBART03G24050, OBART03G24060, OBART03G24070, OBART03G24090, OBART03G24100, OBART03G24120, OBART03G24130, OBART03G24140, OBART03G24180, OBART03G24210, OBART03G24260, OBART03G24310, OBART03G24340, OBART03G24390, OBART03G24400, OBART03G24420, OBART03G24440, OBART03G24450, OBART03G24480,
OBART03G24490, OBART03G24520, OBART03G24530, OBART03G24540, OBART03G24560, OBART03G24570, OBART03G24580, OBART03G24590, OBART03G24600, OBART03G24620, OBART03G24630, OBART03G24650, OBART03G24670, OBART03G24690, OBART03G24700, OBART03G24730, OBART03G24750, OBART03G24760, OBART03G24800, OBART03G24810, OBART03G24850, OBART03G24870, OBART03G24930, OBART03G24940, OBART03G24980,
OBART03G25010, OBART03G25050, OBART03G25080, OBART03G25120, OBART03G25130, OBART03G25140, OBART03G25160, OBART03G25180, OBART03G25190, OBART03G25210, OBART03G25230, OBART03G25250, OBART03G25260, OBART03G25270, OBART03G25290, OBART03G25310, OBART03G25340, OBART03G25350, OBART03G25420, OBART03G25460, OBART03G25490, OBART03G25530, OBART03G25600, OBART03G25620, OBART03G25650,
OBART03G25690, OBART03G25700, OBART03G25720, OBART03G25740, OBART03G25750, OBART03G25760, OBART03G25780, OBART03G25810, OBART03G25850, OBART03G25870, OBART03G25880, OBART03G25890, OBART03G25910, OBART03G25950, OBART03G25970, OBART03G25990, OBART03G26000, OBART03G26030, OBART03G26040, OBART03G26050, OBART03G26070, OBART03G26080, OBART03G26120, OBART03G26150, OBART03G26180,
OBART03G26200, OBART03G26210, OBART03G26240, OBART03G26270, OBART03G26300, OBART03G26310, OBART03G26370, OBART03G26390, OBART03G26440, OBART03G26460, OBART03G26470, OBART03G26500, OBART03G26510, OBART03G26530, OBART03G26540, OBART03G26560, OBART03G26580, OBART03G26590, OBART03G26600, OBART03G26660, OBART03G26670, OBART03G26700, OBART03G26730, OBART03G26740, OBART03G26760,
OBART03G26780, OBART03G26790, OBART03G26800, OBART03G26830, OBART03G26850, OBART03G26860, OBART03G26870, OBART03G26920, OBART03G26940, OBART03G26960, OBART03G26970, OBART03G27000, OBART03G27020, OBART03G27030, OBART03G27040, OBART03G27070, OBART03G27150, OBART03G27200, OBART03G27230, OBART03G27240, OBART03G27250, OBART03G27260, OBART03G27300, OBART03G27320, OBART03G27350,
OBART03G27410, OBART03G27420, OBART03G27450, OBART03G27460, OBART03G27470, OBART03G27490, OBART03G27500, OBART03G27510, OBART03G27530, OBART03G27540, OBART03G27550, OBART03G27560, OBART03G27580, OBART03G27610, OBART03G27640, OBART03G27660, OBART03G27670, OBART03G27690, OBART03G27700, OBART03G27720, OBART03G27760, OBART03G27780, OBART03G27820, OBART03G27860, OBART03G27880,
OBART03G27910, OBART03G27950, OBART03G27980, OBART03G27990, OBART03G28000, OBART03G28010, OBART03G28020, OBART03G28040, OBART03G28050, OBART03G28060, OBART03G28090, OBART03G28100, OBART03G28110, OBART03G28140, OBART03G28160, OBART03G28190, OBART03G28220, OBART03G28260, OBART03G28270, OBART03G28280, OBART03G28320, OBART03G28330, OBART03G28350, OBART03G28400, OBART03G28440,
OBART03G28450, OBART03G28460, OBART03G28470, OBART03G28480, OBART03G28510, OBART03G28570, OBART03G28580, OBART03G28590, OBART03G28600, OBART03G28620, OBART03G28650, OBART03G28660, OBART03G28710, OBART03G28720, OBART03G28730, OBART03G28750, OBART03G28760, OBART03G28790, OBART03G28850, OBART03G28860, OBART03G28870, OBART03G28890, OBART03G28900, OBART03G28940, OBART03G28960,
OBART03G28970, OBART03G28980, OBART03G28990, OBART03G29000, OBART03G29010, OBART03G29030, OBART03G29040, OBART03G29050, OBART03G29080, OBART03G29090, OBART03G29100, OBART03G29110, OBART03G29140, OBART03G29190, OBART03G29210, OBART03G29260, OBART03G29270, OBART03G29280, OBART03G29290, OBART03G29320, OBART03G29330, OBART03G29360, OBART03G29370, OBART03G29450, OBART03G29510,
OBART03G29520, OBART03G29550, OBART03G29570, OBART03G29600, OBART03G29620, OBART03G29710, OBART03G29720, OBART03G29730, OBART03G29750, OBART03G29760, OBART03G29790, OBART03G29800, OBART03G29830, OBART03G29850, OBART03G29860, OBART03G29870, OBART03G29900, OBART03G29920, OBART03G29940, OBART03G29970, OBART03G29980, OBART03G30030, OBART03G30040, OBART03G30060, OBART03G30080,
OBART03G30100, OBART03G30170, OBART03G30200, OBART03G30210, OBART03G30220, OBART03G30290, OBART03G30300, OBART03G30310, OBART03G30320, OBART03G30350, OBART03G30380, OBART03G30410, OBART03G30420, OBART03G30430, OBART03G30490, OBART03G30500, OBART03G30510, OBART03G30540, OBART03G30560, OBART03G30580, OBART03G30590, OBART03G30620, OBART03G30650, OBART03G30670, OBART03G30710,
OBART03G30750, OBART03G30780, OBART03G30790, OBART03G30820, OBART03G30890, OBART03G30920, OBART03G30930, OBART03G30980, OBART03G31010, OBART03G31030, OBART03G31090, OBART03G31100, OBART03G31120, OBART03G31130, OBART03G31180, OBART03G31190, OBART03G31210, OBART03G31230, OBART03G31290, OBART03G31310, OBART03G31330, OBART03G31340, OBART03G31370, OBART03G31380, OBART03G31410,
OBART03G31460, OBART03G31560, OBART03G31570, OBART03G31600, OBART03G31640, OBART03G31650, OBART03G31700, OBART03G31770, OBART03G31780, OBART03G31790, OBART03G31810, OBART03G31820, OBART03G31840, OBART03G31910, OBART03G31920, OBART03G31930, OBART03G31960, OBART03G31970, OBART03G31980, OBART03G32020, OBART03G32050, OBART03G32080, OBART03G32100, OBART03G32120, OBART03G32130,
OBART03G32140, OBART03G32170, OBART03G32210, OBART03G32220, OBART03G32280, OBART03G32290, OBART03G32310, OBART03G32320, OBART03G32330, OBART03G32360, OBART03G32370, OBART03G32450, OBART03G32470, OBART03G32480, OBART03G32490, OBART03G32500, OBART03G32510, OBART03G32520, OBART03G32530, OBART03G32550, OBART03G32620, OBART03G32640, OBART03G32670, OBART03G32760, OBART03G32780,
OBART03G32800, OBART03G32820, OBART03G32850, OBART03G32870, OBART03G32880, OBART03G32890, OBART03G32910, OBART03G32930, OBART03G32950, OBART03G33030, OBART03G33040, OBART03G33060, OBART03G33080, OBART03G33140, OBART03G33170, OBART03G33210, OBART03G33220, OBART03G33230, OBART03G33250, OBART03G33260, OBART03G33270, OBART03G33310, OBART03G33360, OBART03G33370, OBART03G33390,
OBART03G33410, OBART03G33420, OBART03G33450, OBART03G33460, OBART03G33480, OBART03G33500, OBART03G33510, OBART03G33520, OBART03G33530, OBART03G33540, OBART03G33560, OBART03G33580, OBART03G33600, OBART03G33650, OBART03G33660, OBART03G33680, OBART03G33710, OBART03G33730, OBART03G33750, OBART03G33770, OBART03G33780, OBART03G33790, OBART03G33800, OBART03G33810, OBART03G33840,
OBART03G33850, OBART03G33860, OBART03G33870, OBART03G33880, OBART03G33920, OBART03G33950, OBART03G33980, OBART03G33990, OBART03G34000, OBART03G34010, OBART03G34030, OBART03G34050, OBART03G34070, OBART03G34080, OBART03G34100, OBART03G34140, OBART03G34150, OBART03G34170, OBART03G34200, OBART03G34210, OBART03G34230, OBART03G34240, OBART03G34270, OBART03G34290, OBART03G34300,
OBART03G34310, OBART03G34320, OBART03G34330, OBART03G34340, OBART03G34350, OBART03G34370, OBART03G34380, OBART03G34410, OBART03G34440, OBART03G34450, OBART03G34460, OBART03G34520, OBART03G34530, OBART03G34580, OBART03G34640, OBART03G34650, OBART03G34660, OBART03G34670, OBART03G34680, OBART03G34690, OBART03G34710, OBART03G34720, OBART03G34730, OBART03G34810, OBART03G34820,
OBART03G34840, OBART03G34850, OBART03G34870, OBART03G34880, OBART03G34900, OBART03G34910, OBART03G34940, OBART03G34960, OBART03G34970, OBART03G34990, OBART03G35010, OBART03G35020, OBART03G35030, OBART03G35040, OBART03G35130, OBART03G35200, OBART03G35210, OBART03G35260, OBART03G35270, OBART03G35280, OBART03G35310, OBART03G35320, OBART03G35360, OBART03G35390, OBART03G35400,
OBART03G35410, OBART03G35440, OBART03G35450, OBART03G35480, OBART03G35490, OBART03G35500, OBART03G35530, OBART03G35540, OBART03G35620, OBART03G35700, OBART03G35720, OBART03G35730, OBART03G35750, OBART03G35770, OBART03G35780, OBART03G35790, OBART03G35800, OBART03G35810, OBART03G35820, OBART03G35840, OBART03G35850, OBART03G35860, OBART03G35870, OBART03G35880, OBART03G35890,
OBART03G35900, OBART03G35950, OBART03G35980, OBART03G35990, OBART03G36000, OBART03G36010, OBART03G36040, OBART03G36070, OBART03G36080, OBART03G36090, OBART03G36100, OBART03G36110, OBART03G36130, OBART03G36150, OBART03G36160, OBART03G36180, OBART03G36230, OBART03G36250, OBART03G36260, OBART03G36270, OBART03G36330, OBART03G36370, OBART03G36380, OBART03G36390, OBART03G36430,
OBART03G36440, OBART03G36450, OBART03G36460, OBART03G36470, OBART03G36490, OBART03G36500, OBART03G36530, OBART03G36560, OBART03G36570, OBART03G36650, OBART03G36670, OBART03G36680, OBART03G36690, OBART03G36700, OBART03G36740, OBART03G36760, OBART03G36770, OBART03G36790, OBART03G36810, OBART03G36820, OBART03G36830, OBART03G36860, OBART03G36880, OBART03G36890, OBART03G36910,
OBART03G36950, OBART03G36970, OBART03G36990, OBART03G37000, OBART03G37020, OBART03G37030, OBART03G37060, OBART03G37070, OBART03G37090, OBART03G37120, OBART03G37130, OBART03G37140, OBART03G37160, OBART03G37180, OBART03G37190, OBART03G37210, OBART03G37230, OBART03G37240, OBART03G37250, OBART03G37270, OBART03G37280, OBART03G37290, OBART03G37340, OBART03G37350, OBART03G37370,
OBART03G37390, OBART03G37450, OBART03G37480, OBART03G37490, OBART03G37590, OBART03G37600, OBART03G37620, OBART03G37640, OBART03G37660, OBART03G37670, OBART03G37680, OBART03G37690, OBART03G37710, OBART03G37730, OBART03G37740, OBART03G37760, OBART03G37770, OBART03G37800, OBART03G37830, OBART03G37850, OBART03G37870, OBART03G37880, OBART03G37890, OBART03G37900, OBART03G37910,
OBART03G37930, OBART03G37940, OBART03G38000, OBART03G38030, OBART03G38040, OBART03G38070, OBART03G38100, OBART03G38130, OBART03G38150, OBART03G38200, OBART03G38220, OBART03G38230, OBART03G38240, OBART03G38250, OBART03G38300, OBART03G38320, OBART03G38340, OBART03G38350, OBART03G38360, OBART03G38380, OBART03G38390, OBART03G38400, OBART03G38410, OBART03G38460, OBART03G38470,
OBART03G38480, OBART03G38490, OBART03G38500, OBART03G38510, OBART03G38520, OBART03G38550, OBART03G38570, OBART03G38600, OBART03G38630, OBART03G38680, OBART03G38720, OBART03G38760, OBART03G38800, OBART03G38820, OBART03G38840, OBART03G38850, OBART03G38880, OBART03G38890, OBART03G38910, OBART03G38930, OBART03G38940, OBART03G39020, OBART03G39040, OBART03G39070, OBART03G39090,
OBART03G39100, OBART03G39110, OBART03G39120, OBART03G39140, OBART03G39180, OBART03G39190, OBART03G39200, OBART03G39210, OBART03G39230, OBART03G39240, OBART03G39270, OBART03G39280, OBART03G39290, OBART03G39300, OBART03G39320, OBART03G39330, OBART03G39340, OBART03G39350, OBART03G39370, OBART03G39390, OBART03G39460, OBART03G39490, OBART03G39500, OBART03G39540, OBART03G39550,
OBART03G39590, OBART03G39600, OBART03G39630, OBART03G39640, OBART03G39670, OBART03G39680, OBART03G39690, OBART03G39710, OBART03G39720, OBART03G39730, OBART03G39740, OBART03G39770, OBART03G39810, OBART03G39820, OBART03G39830, OBART03G39840, OBART03G39880, OBART03G39900, OBART03G39930, OBART03G39940, OBART03G39960, OBART03G39980, OBART03G40000, OBART03G40060, OBART03G40090,
OBART03G40110, OBART03G40130, OBART03G40140, OBART03G40150, OBART03G40180, OBART03G40190, OBART03G40200, OBART03G40220, OBART03G40230, OBART03G40240, OBART03G40270, OBART03G40310, OBART03G40330, OBART03G40340, OBART03G40360, OBART03G40370, OBART03G40380, OBART03G40410, OBART03G40420, OBART03G40430, OBART03G40460, OBART03G40470, OBART03G40480, OBART03G40540, OBART03G40570,
OBART03G40610, OBART03G40620, OBART03G40640, OBART03G40670, OBART03G40680, OBART03G40690, OBART03G40700, OBART03G40720, OBART03G40730, OBART03G40740, OBART03G40750, OBART03G40780, OBART03G40800, OBART03G40820, OBART03G40830, OBART03G40840, OBART03G40870, OBART03G40900, OBART03G40930, OBART03G40950, OBART03G40980, OBART03G41020, OBART03G41050, OBART03G41100, OBART03G41110,
OBART03G41120, OBART03G41130, OBART03G41140, OBART03G41150, OBART03G41170, OBART03G41190, OBART03G41200, OBART03G41210, OBART03G41230, OBART03G41250, OBART03G41260, OBART03G41280, OBART03G41290, OBART03G41310, OBART03G41330, OBART03G41350, OBART03G41360, OBART03G41370, OBART03G41380, OBART03G41390, OBART03G41400, OBART03G41410, OBART03G41420, OBART03G41430, OBART03G41450,
OBART03G41520, OBART03G41550, OBART03G41560, OBART03G41570, OBART03G41610, OBART03G41620, OBART03G41660, OBART03G41680, OBART03G41700, OBART03G41710, OBART03G41720, OBART03G41730, OBART03G41740, OBART03G41760, OBART03G41810, OBART03G41850, OBART03G41890, OBART03G41900, OBART04G00060, OBART04G00080, OBART04G00090, OBART04G00130, OBART04G00140, OBART04G00150, OBART04G00160,
OBART04G00170, OBART04G00200, OBART04G00230, OBART04G00250, OBART04G00260, OBART04G00290, OBART04G00300, OBART04G00310, OBART04G00420, OBART04G00430, OBART04G00470, OBART04G00490, OBART04G00520, OBART04G00530, OBART04G00540, OBART04G00550, OBART04G00560, OBART04G00570, OBART04G00600, OBART04G00630, OBART04G00650, OBART04G00660, OBART04G00680, OBART04G00690, OBART04G00730

Regulon: OBART02G26470 targets
